Organism: Dethiosulfatarculus sandiegensis. Proteins placed by automatic annotation (unreviewed entries).

Sub-pathway: 7,8-dihydroneopterin triphosphate from GTP
Step 1 of 1: GTP cyclohydrolase I (EC 3.5.4.16). Genes: folE2 (X474_21825, A0A0D2J0U8)
  GTP + H2O = 7,8-dihydroneopterin 3'-triphosphate + formate + H(+) [RHEA:17473]

Pathway: 7,8-dihydroneopterin triphosphate biosynthesis (cofactor biosynthesis) in Dethiosulfatarculus sandiegensis.
